Organism: Chara braunii

Inferred computationally, by protein orthology, from the curated rice pathway; names of forms and residue numbers follow that pathway's proteins.

Steps (the source gives no order):

1. Conversion of L-Val to KIV
Inputs: 2OG + L-Val
Outputs: KIV + L-Glu
Compartment: mitochondrial matrix
Catalyst: CBR_g24424, branched-chain-amino-acid:2-oxoglutarate transaminase activity (EC 2.6.1.42)
Where:
  2OG = 2-oxoglutarate(2-)
  L-Val = L-valine zwitterion
  KIV = 3-methyl-2-oxobutanoate
  L-Glu = L-glutamate(1-)

2. Conversion of methylmalonate-semialdehyde to Propionyl-CoA
Inputs: methylmalonate-semialdehyde + CoA-SH + NAD+
Outputs: PROP-CoA + CO2 + NADH
Compartment: mitochondrial matrix
Catalyst: CBR_g29588, methylmalonate-semialdehyde dehydrogenase (acylating, NAD+) activity (EC 1.2.1.27)
Where:
  methylmalonate-semialdehyde = (S)-methylmalonate semialdehyde
  CoA-SH = coenzyme A(4-)
  PROP-CoA = propionyl-CoA(4-)

Genes (2): CBR_g24424, CBR_g29588

Pathway: Valine degradation
Plant Reactome R-CBA-1119479; GO: L-valine catabolic process (GO:0006574)

Part of: Amino acid catabolism